protein > postranslational modification;lipid metabolism > lipid degradation > palmitoyl-protein hydrolase
Chlamydomonas reinhardtii, MapMan bin assignment (MapMan 3, JGI v5.5)

Parent bin: protein > postranslational modification;lipid metabolism > lipid degradation

Genes assigned to this bin (1):
- CHLRE_16g678213v5 (uncharacterized protein)
